Photosynthesis > photophosphorylation > photosystem II > repair and reassembly cycle > assembly factor (HHL1)
Trifolium pratense, MapMan bin assignment (PLAZA 5.0)

Identifier: 1.1.1.4.6
Parent bin: Photosynthesis > photophosphorylation > photosystem II > repair and reassembly cycle

Genes assigned to this bin (1):
- TPR.G33410
